# Cell cycle organisation > DNA replication > preinitiation > MCM replicative DNA helicase complex > component MCM4

Organism: Ceratophyllum demersum
Source: MapMan bin assignment (PLAZA 5.0)

Genes assigned to this bin (1):
- CDE08G0832

Identifier: 13.2.1.2.3
Parent bin: Cell cycle organisation > DNA replication > preinitiation > MCM replicative DNA helicase complex
